KDO(2)-lipid A biosynthesis in Desulfosarcina widdelii

Class: Glycolipid biosynthesis. Proteins placed by automatic annotation (unreviewed entries).

Other members. Genes: acpP (DSCW_38360, A0A5K7Z8D0)
